One subsystem of EMBL GEMs Chryseobacterium polytrichastri DSM 26899, a genome-scale metabolic model of Chryseobacterium polytrichastri DSM 26899: 3 reactions and 3 genes.
The model file names no subsystems; reactions are grouped by the subsystem or pathway that their identifiers have in BiGG, VMH, KEGG or MetaCyc, so a group may be only a fragment of its pathway.

reaction | equation | compartment | EC | gene rule | PMID
Fatty acid  CoA ligase  hexadecanoate | ATP + CoA + Hexadecanoate (n-C16:0) -> AMP + Palmitoyl-CoA (n-C16:0CoA) + Diphosphate | cytosol | 6.2.1.3 | WP_073291603.1 or WP_073294263.1 or WP_073296780.1 | -
Fatty acid  CoA ligase  hexadecenoate | ATP + CoA + Hexadecenoate (n-C16:1) -> AMP + Hexadecenoyl-CoA (n-C16:1CoA) + Diphosphate | cytosol | - | WP_073291603.1 | -
Fatty acid  CoA ligase  octadecenoate | ATP + CoA + Octadecenoate (n-C18:1) -> AMP + Octadecenoyl-CoA (n-C18:1CoA) + Diphosphate | cytosol | - | WP_073291603.1 | -

Subsystem: Fatty acid activation